Adenosylcobalamin biosynthesis in Carboxydothermus pertinax

Class: Cofactor biosynthesis. Proteins placed by automatic annotation (unreviewed entries).

Sub-pathway: cob(II)yrinate a,c-diamide from sirohydrochlorin (anaerobic route)
Step 6 of 10: cobalt-precorrin-5B (C(1))-methyltransferase (EC 2.1.1.195). Genes: cbiD (cpu_05100, A0A1L8CSU6)
  Co-precorrin-5B + S-adenosyl-L-methionine = Co-precorrin-6A + S-adenosyl-L-homocysteine [RHEA:26285]
Step 10 of 10: cobyrinate a,c-diamide synthase (glutamine-hydrolyzing) (EC 6.3.5.11). Genes: cbiA (cpu_05230, A0A1L8CSX4), cbiA (cpu_17330, A0A1L8CWF3)
  cob(II)yrinate + 2 L-glutamine + 2 ATP + 2 H2O = cob(II)yrinate a,c diamide + 2 L-glutamate + 2 ADP + 2 phosphate + 2 H(+) [RHEA:26289]

Sub-pathway: adenosylcobalamin from cob(II)yrinate a,c-diamide
Step 5 of 7: adenosylcobinamide-phosphate guanylyltransferase (EC 2.7.7.62); adenosylcobinamide kinase (EC 2.7.1.156). Genes: cpu_05200 (A0A1L8CSV5)
  adenosylcob(III)inamide phosphate + GTP + H(+) = adenosylcob(III)inamide-GDP + diphosphate [RHEA:22712]
  adenosylcob(III)inamide + ATP = adenosylcob(III)inamide phosphate + ADP + H(+) [RHEA:15769]
  adenosylcob(III)inamide + GTP = adenosylcob(III)inamide phosphate + GDP + H(+) [RHEA:15765]
Step 7 of 7: adenosylcobinamide-GDP ribazoletransferase (EC 2.7.8.26). Genes: cobS (cpu_05290, A0A1L8CT69)
  alpha-ribazole 5'-phosphate + adenosylcob(III)inamide-GDP = adenosylcob(III)alamin 5'-phosphate + GMP + H(+) [RHEA:23560]
  alpha-ribazole + adenosylcob(III)inamide-GDP = adenosylcob(III)alamin + GMP + H(+) [RHEA:16049]

Not placed at a step:
Other members. Genes: cbiN (cpu_05080, A0A1L8CSU9), cpu_05110 (A0A1L8CSV4), cpu_05160 (A0A1L8CSV8), cobQ (cpu_05210, A0A1L8CSW3), cpu_05120 (A0A1L8CSW6), cobD (cpu_05220, A0A1L8CSX6), cbiM (cpu_05070, A0A1L8CSX9), cpu_05170 (A0A1L8CSY8), cpu_05140 (A0A1L8CT33), cpu_05190 (A0A1L8CT61)
